One subsystem of AGORA2 Mycobacterium tuberculosis variant pinnipedii MP2, a genome-scale metabolic model of Mycobacterium tuberculosis variant pinnipedii MP2, version 2.01: 7 reactions and 6 genes.
Reactions are grouped by the subsystem they have in other AGORA2 strains.

- L-alanine + H+ + Pimeloyl-CoA ⇌ 8-Amino-7-oxononanoate + CO2 + CoA in the cytoplasm. 8-amino-7-oxononanoate synthase (EC 2.3.1.47), encoded by Mycobacterium_tuberculosis_variant_pinnipedii_MP2__.RAST.CDS.1221. MetaNetX MNXR733.
- 8-Amino-7-oxononanoate + S-Adenosyl-L-methionine ⇌ S-Adenosyl-4-methylthio-2-oxobutanoate + 7,8-Diaminononanoate in the cytoplasm. adenosylmethionine-8-amino-7-oxononanoate transaminase (EC 2.6.1.62), encoded by Mycobacterium_tuberculosis_variant_pinnipedii_MP2__.RAST.CDS.1220. MetaNetX MNXR700.
- ATP + CO2 + 7,8-Diaminononanoate → ADP + Dethiobiotin + 3 H+ + phosphate in the cytoplasm. dethiobiotin synthase (EC 6.3.3.3), encoded by Mycobacterium_tuberculosis_variant_pinnipedii_MP2__.RAST.CDS.1222. MetaNetX MNXR1455.
- S-Adenosyl-L-methionine + Dethiobiotin + Sulfur → Biotin + 5-Deoxyadenosine + H+ + L-methionine in the cytoplasm. Biotin synthase (EC 2.8.1.6), encoded by Mycobacterium_tuberculosis_variant_pinnipedii_MP2__.RAST.CDS.1707. MetaNetX MNXR81823.
- d-biotin d-sulfoxide + H+ + NADH → Biotin + H2O + NAD+ in the cytoplasm. Biotin sulfoxide reductase (EC 1.-.-.-), encoded by Mycobacterium_tuberculosis_variant_pinnipedii_MP2__.RAST.CDS.2684. MetaNetX MNXR26767.
- d-biotin d-sulfoxide + H+ + NADPH → Biotin + H2O + NADP+ in the cytoplasm. Biotin sulfoxide reductase (EC 1.-.-.-), encoded by Mycobacterium_tuberculosis_variant_pinnipedii_MP2__.RAST.CDS.2684. MetaNetX MNXR26768.
- Holocarboxylase (biotin covalent bound to Lys residue of apoC) + ATP + Bicarbonate → ADP + Carboxybiotin-carboxyl-carrier protein + H+ + phosphate in the cytoplasm. biotin-carboxyl-carrier-protein:carbon-dioxide ligase (ADP-forming), encoded by unknown gene and Mycobacterium_tuberculosis_variant_pinnipedii_MP2__.RAST.CDS.3283 and unknown gene and Mycobacterium_tuberculosis_variant_pinnipedii_MP2__.RAST.CDS.3283.

Genes: Mycobacterium_tuberculosis_variant_pinnipedii_MP2__.RAST.CDS.1220, Mycobacterium_tuberculosis_variant_pinnipedii_MP2__.RAST.CDS.1221, Mycobacterium_tuberculosis_variant_pinnipedii_MP2__.RAST.CDS.2684, Mycobacterium_tuberculosis_variant_pinnipedii_MP2__.RAST.CDS.3283, Mycobacterium_tuberculosis_variant_pinnipedii_MP2__.RAST.CDS.1707, Mycobacterium_tuberculosis_variant_pinnipedii_MP2__.RAST.CDS.1222

Subsystem: Biotin metabolism